MapMan bin: Phytohormone action > signalling peptides > CRP (cysteine-rich-peptide) category > GASA/GAST-peptide activity > GASA-precursor polypeptide
Species: Populus trichocarpa
Database: MapMan bin assignment (PLAZA 5.0)
Identifier: 11.10.2.1.1
Parent bin: Phytohormone action > signalling peptides > CRP (cysteine-rich-peptide) category > GASA/GAST-peptide activity

Genes assigned to this bin (19):
LOC18095305, LOC18099395, LOC18104462, LOC18104813, LOC7465055, LOC7469612, LOC7474875, LOC7475804, LOC7478518, LOC7479678, LOC7479679, LOC7482473, LOC7483473, LOC7490652, LOC7493964, LOC7493965, LOC7496102, Potri.001G315500, Potri.007G051300
